Organism: Sequoiadendron giganteum
Source: MapMan bin assignment (PLAZA 5.0)

Genes assigned to this bin (3):
- SEGI_24057
- SEGI_32742
- SEGI_37680

MapMan bin: Coenzyme metabolism > chlorophyll metabolism > chlorophyll biosynthesis > protochlorophyllide oxidoreductase (POR) activities > light-independent POR complex > component CHL-B
Identifier: 7.13.1.4.3.1
Parent bin: Coenzyme metabolism > chlorophyll metabolism > chlorophyll biosynthesis > protochlorophyllide oxidoreductase (POR) activities > light-independent POR complex
